Fe-Mo cofactor biosynthesis in Yimella lutea

Class: Cofactor biosynthesis. Proteins placed by automatic annotation (unreviewed entries).

Other members. Genes: FB459_2196 (A0A542EHJ4)
